Irinotecan pathway
Organism: Rattus norvegicus. WikiPathways WP229.
This pathway was inferred from Homo sapiens pathway WP229.gpml (WP229_r142439) with a 92.0% conversion rate.
Classified as: enterocyte; irinotecan drug pathway; diarrhea; neutropenia; hepatocyte; cancer

This pathway shows the biotransformation of the chemotherapy prodrug irinotecan to form the active metabolite SN-38, an inhibitor of DNA topoisomerase I. SN-38 is primarily metabolized to the inactive SN-38 glucuronide by UGT1A1, the isoform catalyzing bilirubin glucuronidation. Irinotecan is used in the treatment of metastatic colorectal cancer, small cell lung cancer and several other solid tumors. There is large interpatient variability in response to irinotecan, as well as severe side effects such as diarrhea and neutropenia, which might be explained in part by genetic variation in the metabolic enzymes and transporters depicted here. Well-known variants to effect this pathway are the promoter polymorphic repeat in UGT1A1 (UGT1A1*28) and the 1236C>T polymorphism in ABCB1. While UGT1A1*28 genotype has been associated with toxicity, further evidence is needed to describe the roles of ABCB1 variants in toxicity.

Source: PharmGkb.

Proteins on this pathway have targeted assays available via the CPTAC Assay Portal.

Steps of the pathway (the order is not curated; it follows the arrows of the diagram):
1. Irinotecan is converted to SN-38 (catalysed by (Bche, Ces2g, Cesl1 (Ces1d)); PMID 10197614)
2. Irinotecan -- Irinotecan
3. SN-38 leads to Neutropenia
4. SN-38 -- SN-38 (catalysed by Slco1b2; PMID 15608127)
5. SN-38 -- SN-38 (catalysed by Abcc1; PMID 10220571)
6. SN-38 is converted to SN-38G (catalysed by (UGT1A9, Ugt1a3 (Ugt1a5)); PMID 11990381, 12181437, 12730278, 9466980)
7. SN-38 -- SN-38 (catalysed by (Abcc1, Abcc2, Abcg3l2); PMID 12810652)
8. SN-38G -- SN-38G (catalysed by Abcc2)
9. SN-38G is converted to SN-38
10. SN-38 is converted to SN-38G (catalysed by (UGT1A10, Ugt1a3 (Ugt1a5)); PMID 12893990)
11. SN-38 leads to Diarrhea
12. Irinotecan is converted to M4 (catalysed by Cyp3a62; PMID 10815927, 11602529)
13. Irinotecan is converted to APC (catalysed by Cyp3a62; PMID 10815927, 11602529)
14. Irinotecan leads to NPC (catalysed by Cyp3a62; PMID 10815927, 11602529)
15. Irinotecan is converted to SN-38 (catalysed by (Ces2g, Cesl1 (Ces1d)); PMID 12960109)
16. Irinotecan -- Irinotecan (catalysed by (Abcc2, Abcc1); PMID 14646693)
17. NPC leads to SN-38 (catalysed by (Cesl1 (Ces1d), Ces2g))

Gene products (10): Abcc2, Ces2g, Ces1d, Cyp3a62, Bche, Abcc1, Ugt1a9, Ugt1a5, Abcg3l2, Slco1b2

Small molecules: SN-38G (CHEBI:8990), Irinotecan (CHEBI:80630), SN-38 (CHEBI:8988), NPC (PubChem-compound 11756356), APC (PubChem-compound 10077584), M4

Diagram labels: Model human liver cell showing blood, bile and intestinal compartments, indicating tissue involvement of genes in the irinotecan pathway; Liver cell; Intestine
Notes on components:
- NPC: AKA 7-ethyl-10-(4-amino-1-piperidino) carbonyloxycamptothecin (NPC)]
- M4: molecular weight, 558
References:
- Iyer L et al. (2002) UGT1A1*28 polymorphism as a determinant of irinotecan disposition and toxicity. Pharmacogenomics J. PMID 11990381
- Chen ZS et al. (1999) ATP-Dependent efflux of CPT-11 and SN-38 by the multidrug resistance protein (MRP) and its inhibition by PAK-104P. Mol Pharmacol. PMID 10220571
- Sai K et al. (2001) A new metabolite of irinotecan in which formation is mediated by human hepatic cytochrome P-450 3A4. Drug Metab Dispos. PMID 11602529
- Sai K et al. (2003) Haplotype analysis of ABCB1/MDR1 blocks in a Japanese population reveals genotype-dependent renal clearance of irinotecan. Pharmacogenetics. PMID 14646693
- Desai AA et al. (2003) UGT pharmacogenomics: implications for cancer risk and cancer therapeutics. Pharmacogenetics. PMID 12893990
- Jinno H et al. (2003) Functional characterization of human UDP-glucuronosyltransferase 1A9 variant, D256N, found in Japanese cancer patients. J Pharmacol Exp Ther. PMID 12730278
- Mathijssen RH et al. (2003) Irinotecan pathway genotype analysis to predict pharmacokinetics. Clin Cancer Res. PMID 12960109
- Rajendra R et al. (2003) Differential effects of the breast cancer resistance protein on the cellular accumulation and cytotoxicity of 9-aminocamptothecin and 9-nitrocamptothecin. Cancer Res. PMID 12810652
- Santos A et al. (2000) Metabolism of irinotecan (CPT-11) by CYP3A4 and CYP3A5 in humans. Clin Cancer Res. PMID 10815927
- Nozawa T et al. (2005) Role of organic anion transporter OATP1B1 (OATP-C) in hepatic uptake of irinotecan and its active metabolite, 7-ethyl-10-hydroxycamptothecin: in vitro evidence and effect of single nucleotide polymorphisms. Drug Metab Dispos. PMID 15608127
- Iyer L et al. (1998) Genetic predisposition to the metabolism of irinotecan (CPT-11). Role of uridine diphosphate glucuronosyltransferase isoform 1A1 in the glucuronidation of its active metabolite (SN-38) in human liver microsomes. J Clin Invest. PMID 9466980
- Gagné JF et al. (2002) Common human UGT1A polymorphisms and the altered metabolism of irinotecan active metabolite 7-ethyl-10-hydroxycamptothecin (SN-38). Mol Pharmacol. PMID 12181437
- Morton CL et al. (1999) The anticancer prodrug CPT-11 is a potent inhibitor of acetylcholinesterase but is rapidly catalyzed to SN-38 by butyrylcholinesterase. Cancer Res. PMID 10197614